# Cell cycle organisation > germline development > gamete fusion

Organism: Citrus clementina
Source: MapMan bin assignment (PLAZA 5.0)

Cell cycle organisation > germline development > gamete fusion > gamete membrane fusogen (HAP2) (1):
LOC18048176

Cell cycle organisation > germline development > gamete fusion > gamete fusion factor (DMP8-9) (1):
- LOC18038041 (protein DMP9)

Cell cycle organisation > germline development > gamete fusion > gamete adhesion factor (GEX2) (1):
LOC18032882

Cell cycle organisation > germline development > gamete fusion > gamete interaction factor (EC1) (1):
LOC18042772

Identifier: 13.7.2
Parent bin: Cell cycle organisation > germline development
Child terms with annotated genes: Cell cycle organisation > germline development > gamete fusion > gamete membrane fusogen (HAP2) (1); Cell cycle organisation > germline development > gamete fusion > gamete fusion factor (DMP8-9) (1); Cell cycle organisation > germline development > gamete fusion > gamete adhesion factor (GEX2) (1); Cell cycle organisation > germline development > gamete fusion > gamete interaction factor (EC1) (1)
